EMBL GEMs Geodermatophilus soli DSM 45843: Purine and Pyrimidine Biosynthesis
Organism: Geodermatophilus soli DSM 45843
21 reactions and 26 genes.
The model file names no subsystems; reactions are grouped by the subsystem or pathway that their identifiers have in BiGG, VMH, KEGG or MetaCyc, so a group may be only a fragment of its pathway.

- L-Aspartate + GTP + IMP => N6-(1,2-Dicarboxyethyl)-AMP + GDP + 2 H+ + Phosphate in the cytosol. Adenylosuccinate synthase (EC 6.3.4.4), encoded by WP_091249407.1.
- N6-(1,2-Dicarboxyethyl)-AMP <=> AMP + Fumarate in the cytosol. Adenylsuccinate lyase (EC 4.3.2.2), encoded by WP_091249394.1.
- (S)-2-[5-Amino-1-(5-phospho-D-ribosyl)imidazole-4-carboxamido]succinate <=> 5-Amino-1-(5-Phospho-D-ribosyl)imidazole-4-carboxamide + Fumarate in the cytosol. Adenylosuccinate lyase (EC 4.3.2.2), encoded by WP_091249394.1.
- 10-Formyltetrahydrofolate + 5-Amino-1-(5-Phospho-D-ribosyl)imidazole-4-carboxamide <=> 5-Formamido-1-(5-phospho-D-ribosyl)imidazole-4-carboxamide + 5,6,7,8-Tetrahydrofolate in the cytosol. Phosphoribosylaminoimidazolecarboxamide formyltransferase (EC 2.1.2.3), encoded by WP_091243583.1.
- H2O + IMP <=> 5-Formamido-1-(5-phospho-D-ribosyl)imidazole-4-carboxamide in the cytosol. IMP cyclohydrolase (EC 3.5.4.10), encoded by WP_091243583.1.
- 10-Formyltetrahydrofolate + N1-(5-Phospho-D-ribosyl)glycinamide <=> N2-Formyl-N1-(5-phospho-D-ribosyl)glycinamide + H+ + 5,6,7,8-Tetrahydrofolate in the cytosol. Phosphoribosylglycinamide formyltransferase (EC 2.1.2.2), encoded by WP_091243587.1.
- ATP + N2-Formyl-N1-(5-phospho-D-ribosyl)glycinamide + L-Glutamine + H2O => ADP + 2-(Formamido)-N1-(5-phospho-D-ribosyl)acetamidine + L-Glutamate + H+ + Phosphate in the cytosol. Phosphoribosylformylglycinamidine synthase (EC 6.3.5.3), encoded by WP_091249380.1 and WP_091249463.1.
- ATP + 2-(Formamido)-N1-(5-phospho-D-ribosyl)acetamidine => ADP + 5-amino-1-(5-phospho-D-ribosyl)imidazole + 2 H+ + Phosphate in the cytosol. Phosphoribosylaminoimidazole synthase (EC 6.3.3.1), encoded by WP_091249361.1.
- L-Aspartate + Carbamoyl phosphate => N-Carbamoyl-L-aspartate + H+ + Phosphate in the cytosol. Aspartate carbamoyltransferase (EC 2.1.3.2), encoded by WP_091245226.1.
- (S)-Dihydroorotate + H2O <=> N-Carbamoyl-L-aspartate + H+ in the cytosol. Dihydroorotase (EC 3.5.2.3), encoded by WP_091245223.1.
- ATP + L-Glutamine + H2O + UTP => ADP + CTP + L-Glutamate + 2 H+ + Phosphate in the cytosol. CTP synthase (glutamine) (EC 6.3.4.2), encoded by WP_091242026.1.
- (S)-Dihydroorotate + Menaquinone 8 => Menaquinol 8 + Orotate in the cytosol. Dihydroorotic acid (menaquinone-8), encoded by WP_091245733.1 and WP_091245737.1.
- Orotidine 5'-phosphate + Diphosphate <=> Orotate + 5-Phospho-alpha-D-ribose 1-diphosphate in the cytosol. Orotate phosphoribosyltransferase (EC 2.4.2.10), encoded by WP_091250723.1.
- L-Glutamine + H2O + 5-Phospho-alpha-D-ribose 1-diphosphate => L-Glutamate + Diphosphate + 5-Phospho-beta-D-ribosylamine in the cytosol. Glutamine phosphoribosyldiphosphate amidotransferase (EC 2.4.2.14), encoded by WP_091245407.1 or WP_091249460.1.
- ATP + Glycine + 5-Phospho-beta-D-ribosylamine <=> ADP + N1-(5-Phospho-D-ribosyl)glycinamide + H+ + Phosphate in the cytosol. Phosphoribosylglycinamide synthase (EC 6.3.4.13), encoded by WP_091249400.1.
- ATP + Formate + N1-(5-Phospho-D-ribosyl)glycinamide => ADP + N2-Formyl-N1-(5-phospho-D-ribosyl)glycinamide + H+ + Phosphate in the cytosol. GAR transformylase-T (EC 2.1.2.-), encoded by WP_091239072.1.
- H2O + IMP + Nicotinamide adenine dinucleotide => H+ + Nicotinamide adenine dinucleotide - reduced + Xanthosine 5'-phosphate in the cytosol. IMP dehydrogenase (EC 1.1.1.205), encoded by WP_091244750.1 or WP_091246035.1 or (WP_091238683.1 and WP_091239240.1 and WP_091246635.1).
- ATP + Ammonium + Xanthosine 5'-phosphate => AMP + GMP + 2 H+ + Diphosphate in the cytosol. GMP synthase (EC 6.3.5.2), encoded by WP_091248804.1.
- ATP + L-Glutamine + H2O + Xanthosine 5'-phosphate => AMP + L-Glutamate + GMP + 2 H+ + Diphosphate in the cytosol. GMP synthase (EC 6.3.5.2), encoded by WP_091238680.1 or WP_091248804.1.
- H+ + Orotidine 5'-phosphate => CO2 + UMP in the cytosol. Orotidine-5'-phosphate decarboxylase (EC 4.1.1.23), encoded by WP_091245215.1.
- 5-amino-1-(5-phospho-D-ribosyl)imidazole-4-carboxylate + L-Aspartate + ATP => (S)-2-[5-Amino-1-(5-phospho-D-ribosyl)imidazole-4-carboxamido]succinate + ADP + H+ + Phosphate in the cytosol. Phosphoribosylaminoimidazolesuccinocarboxamide synthase (EC 6.3.2.6), encoded by WP_091249469.1.